IMP biosynthesis via salvage pathway in Faecalicoccus pleomorphus

Class: Purine metabolism. Proteins placed by automatic annotation (unreviewed entries).

Sub-pathway: IMP from hypoxanthine
Step 1 of 1: hypoxanthine phosphoribosyltransferase (EC 2.4.2.8). Genes: hpt (NCTC11087_01790, A0A380LNJ5)
  IMP + diphosphate = hypoxanthine + 5-phospho-alpha-D-ribose 1-diphosphate [RHEA:17973]
  GMP + diphosphate = guanine + 5-phospho-alpha-D-ribose 1-diphosphate [RHEA:25424]
